Protein lipoylation via exogenous pathway in Vescimonas fastidiosa

Class: Protein modification. Proteins placed by automatic annotation (unreviewed entries).

Sub-pathway: protein N(6)-(lipoyl)lysine from lipoate
Step 1 of 2: lipoate--protein ligase (EC 6.3.1.20). Genes: lplA1 (MM35RIKEN_16160, A0A810PUL3), lplA (MM35RIKEN_23100, A0A810PV07)
  L-lysyl-[lipoyl-carrier protein] + (R)-lipoate + ATP = N(6)-[(R)-lipoyl]-L-lysyl-[lipoyl-carrier protein] + AMP + diphosphate + H(+) [RHEA:49288]

Not placed at a step:
Other members. Genes: MM35RIKEN_23070 (A0A810Q0Z4)
